SNARE interactions in vesicular transport - Falco cherrug (Saker falcon)
KEGG pathway fch04130
Organism: Falco cherrug (Saker falcon) (Eukaryotes > Animals > Birds > Falconiformes)
Derived from the reference map by orthology, which does not show that the pathway is active here.
Class: Genetic Information Processing > Folding, sorting and degradation

## Interactions and regulation (reference wiring, genes placed by orthology)
* Key: -> activation, -| inhibition, => induced expression, =| repressed expression, --- binding, -+- dissociation, ..> indirect effect, -/- lost interaction, ... state change.
* VAMP1/VAMP3/102054109 [VAMP2] -> the complex of SNAP23 + STX1A/STX3/STX2
* VAMP4 -> the complex of SNAP23 + STX1A/STX3/STX2
* VAMP4 -> the complex of STX16 + STX6 + VTI1A/VTI1B
* YKT6 -> the complex of VTI1A/VTI1B + STX8 + STX7
* BET1/BET1L -> the complex of SEC22B + GOSR2
* SEC22B -> the complex of BNIP1 + USE1 + STX18

## Genes
* STX1A (102046710): syntaxin-1A [K04560]
* STX3 (102059284): syntaxin-3 isoform X5 [K08486]
* STX2 (102058922): syntaxin-2 isoform X1 [K08486]
* STX11 (102054980): syntaxin-11 isoform X1 [K08487]
* STX19 (102046726): syntaxin-19 [K08487]
* STX7 (102053845): syntaxin-7 [K08488]
* STX16 (102051103): LOW QUALITY PROTEIN: syntaxin-16 [K08489]
* STX17 (102051056): syntaxin-17 [K08491]
* STX18 (102046688): syntaxin-18 [K08492]
* VTI1A (102047373): vesicle transport through interaction with t-SNAREs homolog 1A isoform X1 [K08493]
* VTI1B (102056052): vesicle transport through interaction with t-SNAREs homolog 1B [K08493]
* GOSR1 (102048662): Golgi SNAP receptor complex member 1 [K08495]
* GOSR2 (102046859): Golgi SNAP receptor complex member 2 isoform X1 [K08496]
* BNIP1 (102052772): vesicle transport protein SEC20 [K08497]
* STX6 (102050900): syntaxin-6 isoform X1 [K08498]
* STX8 (102048507): syntaxin-8 [K08501]
* BET1 (102055400): BET1 homolog [K08504]
* BET1L (102050128): BET1-like protein [K08504]
* USE1 (102056120): vesicle transport protein USE1 [K08507]
* SNAP23 (102055498): synaptosomal-associated protein 23 [K08508]
* SNAP29 (102049089): synaptosomal-associated protein 29 [K08509]
* VAMP1 (102058023): vesicle-associated membrane protein 1 [K08510]
* 102054109: vesicle-associated membrane protein 2-like [K13504]
* VAMP3 (102053167): vesicle-associated membrane protein 3 isoform X1 [K13505]
* VAMP8 (102049290): vesicle-associated membrane protein 8 [K08512]
* VAMP4 (102056994): vesicle-associated membrane protein 4 [K08513]
* VAMP7 (102048846): vesicle-associated membrane protein 7 [K08515]
* YKT6 (102057842): synaptobrevin homolog YKT6 [K08516]
* SEC22B (102045947): vesicle-trafficking protein SEC22b [K08517]
